Glycogen biosynthesis in Micromonospora haikouensis

Class: Glycan biosynthesis. Proteins placed by automatic annotation (unreviewed entries).

Member: glucose-1-phosphate adenylyltransferase (EC 2.7.7.27). Genes: glgC (TK50_11930, A0A0D0V4Y8)
  alpha-D-glucose 1-phosphate + ATP + H(+) = ADP-alpha-D-glucose + diphosphate [RHEA:12120]
Other members. Genes: glgB (TK50_11895, A0A0D0X951)
